EMBL GEMs Rickettsia rhipicephali str 3 7 female6 CWPP: Citric Acid Cycle
Organism: Rickettsia rhipicephali str 3 7 female6 CWPP
8 reactions and 7 genes.
The model file names no subsystems; reactions are grouped by the subsystem or pathway that their identifiers have in BiGG, VMH, KEGG or MetaCyc, so a group may be only a fragment of its pathway.

reaction | equation | compartment | EC | gene rule | PMID
Oxoglutarate dehydrogenase (dihydrolipoamide S-succinyltransferase) | CoA + S Succinyldihydrolipoamide => Succinyl-CoA + Dihydrolipoamide | cytosol | 2.3.1.61 | WP_014408266.1 | -
Succinyl-CoA synthetase (ADP-forming) | ATP + CoA + Succinate <=> ADP + Phosphate + Succinyl-CoA | cytosol | 6.2.1.5 | WP_012152767.1 and WP_014408588.1 | -
Fumarase | Fumarate + H2O <=> L-Malate | cytosol | 4.2.1.2 | WP_014408927.1 | -
Malate dehydrogenase | L-Malate + NAD+ <=> H+ + NADH + Oxaloacetate | cytosol | 1.1.1.37 | WP_014408519.1 | -
Citrate synthase | Acetyl-CoA + H2O + Oxaloacetate => Citrate + CoA + H+ | cytosol | 2.3.3.3 | WP_014366155.1 | -
Aconitase | Citrate <=> Isocitrate | cytosol | 4.2.1.3 | WP_014409088.1 | -
Aconitase (half-reaction B, Isocitrate hydro-lyase) | Cis-Aconitate + H2O <=> Isocitrate | cytosol | 4.2.1.3 | WP_014409088.1 | -
Aconitase (half-reaction A, Citrate hydro-lyase) | Citrate <=> Cis-Aconitate + H2O | cytosol | 4.2.1.3 | WP_014409088.1 | -

Genes: WP_014409088.1, WP_014408266.1, WP_014366155.1, WP_014408927.1, WP_014408519.1, WP_012152767.1, WP_014408588.1